# CADM2
Organism: Gallus gallus

Ligands in cell-cell communication lists:
- CADM1: listed by ConnectomeDB2025; inferred from the human pair; PMID 30131958
- CADM2: listed by ConnectomeDB2025; inferred from the human pair; PMID 30131958
- CADM3: listed by ConnectomeDB2025; inferred from the human pair; PMID 30131958